Pathway: Caprolactam degradation - Clavibacter nebraskensis
KEGG pathway cmc00930
Organism: Clavibacter nebraskensis (Prokaryotes > Bacteria > Actinomycetota > Clavibacter)
The steps and any description are KEGG's general ones. This genome's genes are matched to them by orthology.
Class: Metabolism > Xenobiotics biodegradation and metabolism

Reactions:
* Adipate semialdehyde => Adipate. Adipate semialdehyde + NADP+ + H2O <=> Adipate + NADPH + H+ (R05099, EC 1.2.1.4). Catalysed by NADP-dependent aldehyde dehydrogenase: CMN_00768.
